A KEGG organism pathway
Organism: Microterricola viridarii (Prokaryotes > Bacteria > Actinomycetota > Microterricola)
Projected from a reference pathway through KEGG orthologs, so not all of it need apply to this organism.

Genes:
* AWU67_14580: peptidylprolyl isomerase [K03767; EC 5.2.1.8]

This pathway is Viral life cycle - HIV-1 - Microterricola viridarii.
KEGG pathway mvd03250
Class: Genetic Information Processing > Information processing in viruses
